# Lipid metabolism > glycerolipid biosynthesis > phosphatidate > endoplasmic reticulum phosphatidate biosynthesis > NAD-dependent glycerol-3-phosphate dehydrogenase

Organism: Medicago truncatula
Source: MapMan bin assignment (PLAZA 5.0)

Genes assigned to this bin (2):
- Medtr4g043650
- Medtr7g090970

Identifier: 5.2.1.2.1
Parent bin: Lipid metabolism > glycerolipid biosynthesis > phosphatidate > endoplasmic reticulum phosphatidate biosynthesis
